Drug metabolism - other enzymes - Myotis daubentonii (Daubenton's bat)
KEGG pathway mdt00983
Organism: Myotis daubentonii (Daubenton's bat) (Eukaryotes > Animals > Mammals > Chiroptera)
Projected from a reference pathway through KEGG orthologs, so not all of it need apply to this organism.
Class: Metabolism > Xenobiotics biodegradation and metabolism

## Reactions
5'-Deoxy-5-fluorocytidine => Doxifluridine (JP19/INN). 5'-Deoxy-5-fluorocytidine + H2O <=> 5'-Deoxy-5-fluorouridine + Ammonia (R08221, EC 3.5.4.5). Catalysed by cytidine deaminase: CDA (132231581).
Doxifluridine (JP19/INN) => Fluorouracil (JP19/USP/INN). 5'-Deoxy-5-fluorouridine + Orthophosphate <=> 5-FU + 5-Deoxyribose-1-phosphate (R08222, EC 2.4.2.4). Catalysed by thymidine phosphorylase: TYMP (132226835).
Fluorouracil (JP19/USP/INN) => 5,6-Dihydro-5-fluorouracil. 5-FU + NADPH + H+ <=> 5,6-Dihydro-5-fluorouracil + NADP+ (R08226, EC 1.3.1.2). Catalysed by dihydropyrimidine dehydrogenase (NADP+): DPYD (132221402).
5,6-Dihydro-5-fluorouracil => alpha-Fluoro-beta-ureidopropionic acid. 5,6-Dihydro-5-fluorouracil + H2O <=> alpha-Fluoro-beta-ureidopropionic acid (R08227, EC 3.5.2.2). Catalysed by dihydropyrimidinase: DPYS (132219624).
alpha-Fluoro-beta-ureidopropionic acid => alpha-Fluoro-beta-alanine. alpha-Fluoro-beta-ureidopropionic acid + H2O <=> alpha-Fluoro-beta-alanine + CO2 + Ammonia (R08228, EC 3.5.1.6). Catalysed by beta-ureidopropionase: UPB1 (132221890).
Fluorouracil (JP19/USP/INN) <=> 5-Fluorouridine. 5-FU + alpha-D-Ribose 1-phosphate <=> 5-Fluorouridine + Orthophosphate (R08229, EC 2.4.2.3). Catalysed by uridine phosphorylase: UPP1 (132211214), UPP2 (132238855).
5-Fluorouridine => 5-Fluorouridine monophosphate. 5-Fluorouridine + ATP <=> 5-Fluorouridine monophosphate + ADP (R08232, EC 2.7.1.48). Catalysed by uridine kinase: UCK1 (132212500), UCK2 (132220912), UCKL1 (132239119).
5-Fluorouridine monophosphate => 5-Fluorouridine diphosphate. ATP + 5-Fluorouridine monophosphate <=> ADP + 5-Fluorouridine diphosphate (R11891, EC 2.7.4.14). Catalysed by UMP-CMP kinase: CMPK1 (132231115).
5-Fluorouridine diphosphate => 5-Fluorodeoxyuridine diphosphate. 5-Fluorodeoxyuridine diphosphate + Thioredoxin disulfide + H2O <=> 5-Fluorouridine diphosphate + Thioredoxin (R11893, EC 1.17.4.1). Catalysed by ribonucleoside-diphosphate reductase subunit M1: RRM1 (132240855); ribonucleoside-diphosphate reductase subunit M2: RRM2 (132213659), RRM2B (132219646).
5-Fluorodeoxyuridine diphosphate => 5-Fluorodeoxyuridine triphosphate. ATP + 5-Fluorodeoxyuridine diphosphate <=> ADP + 5-Fluorodeoxyuridine triphosphate (R11895, EC 2.7.4.6). Catalysed by nucleoside-diphosphate kinase: NME7 (132220705), NME4 (132232845), NME3 (132232912).
5-Fluorodeoxyuridine triphosphate => 5-Fluorodeoxyuridine monophosphate. 5-Fluorodeoxyuridine triphosphate + H2O <=> 5-Fluorodeoxyuridine monophosphate + Diphosphate (R11896, EC 3.6.1.23). Catalysed by dUTP diphosphatase: DUT (132237548).
5-Fluorodeoxyuridine monophosphate => 5-Fluorodeoxyuridine diphosphate. ATP + 5-Fluorodeoxyuridine monophosphate <=> ADP + 5-Fluorodeoxyuridine diphosphate (R11892, EC 2.7.4.14). Catalysed by UMP-CMP kinase: CMPK1.
5-Fluorouridine diphosphate => 5-Fluorouridine triphosphate. ATP + 5-Fluorouridine diphosphate <=> ADP + 5-Fluorouridine triphosphate (R11894, EC 2.7.4.6). Catalysed by nucleoside-diphosphate kinase: NME7, NME4, NME3.
Fluorouracil (JP19/USP/INN) <=> Floxuridine (USP/INN). 5-FU + 2-Deoxy-D-ribose 1-phosphate <=> 5-Fluorodeoxyuridine + Orthophosphate (R08230, EC 2.4.2.4). Catalysed by thymidine phosphorylase: TYMP.
Floxuridine (USP/INN) => 5-Fluorodeoxyuridine monophosphate. 5-Fluorodeoxyuridine + ATP <=> 5-Fluorodeoxyuridine monophosphate + ADP (R08233, EC 2.7.1.21). Catalysed by thymidine kinase: TK2 (132217508), TK1 (132219154).
Fluorouracil (JP19/USP/INN) => 5-Fluorouridine monophosphate. 5-FU + 5-Phospho-alpha-D-ribose 1-diphosphate <=> 5-Fluorouridine monophosphate + Diphosphate (R08231, EC 2.4.2.10). Catalysed by uridine monophosphate synthetase: UMPS (132230322).
Mercaptopurine (INN) => 6-Thiourate. 6-Mercaptopurine + 2 H2O + 2 Oxygen <=> 6-Thiourate + 2 Hydrogen peroxide (R08235, EC 1.17.3.2). Catalysed by xanthine dehydrogenase/oxidase: XDH (132213499).
Mercaptopurine (INN) => 6-Methylmercaptopurine. 6-Mercaptopurine + S-Adenosyl-L-methionine <=> 6-Methylmercaptopurine + S-Adenosyl-L-homocysteine (R08236, EC 2.1.1.67). Catalysed by thiopurine S-methyltransferase: TPMT (132230760).
6-Methylmercaptopurine => 6-Methylthiopurine 5'-monophosphate ribonucleotide. 6-Methylmercaptopurine + 5-Phospho-alpha-D-ribose 1-diphosphate <=> 6-Methylthiopurine 5'-monophosphate ribonucleotide + Diphosphate (R08238, EC 2.4.2.8). Catalysed by hypoxanthine phosphoribosyltransferase: HPRT1 (132225133).
Mercaptopurine (INN) => 6-Thioinosine-5'-monophosphate. 6-Mercaptopurine + 5-Phospho-alpha-D-ribose 1-diphosphate <=> 6-Thioinosine-5'-monophosphate + Diphosphate (R08237, EC 2.4.2.8). Catalysed by hypoxanthine phosphoribosyltransferase: HPRT1.
6-Thioinosine-5'-monophosphate => 6-Methylthiopurine 5'-monophosphate ribonucleotide. 6-Thioinosine-5'-monophosphate + S-Adenosyl-L-methionine <=> 6-Methylthiopurine 5'-monophosphate ribonucleotide + S-Adenosyl-L-homocysteine (R08239, EC 2.1.1.67). Catalysed by thiopurine S-methyltransferase: TPMT.
6-Thioinosine-5'-monophosphate => 6-Thioxanthine 5'-monophosphate. 6-Thioinosine-5'-monophosphate + NAD+ + H2O <=> 6-Thioxanthine 5'-monophosphate + NADH + H+ (R08240, EC 1.1.1.205). Catalysed by IMP dehydrogenase: IMPDH2 (132215877), IMPDH1 (132242729).
6-Thioxanthine 5'-monophosphate => 6-Thioguanosine monophosphate. 6-Thioxanthine 5'-monophosphate + ATP + L-Glutamine + H2O <=> 6-Thioguanosine monophosphate + AMP + Diphosphate + L-Glutamate (R08244, EC 6.3.5.2). Catalysed by GMP synthase (glutamine-hydrolysing): GMPS (132230038).
6-Thioguanosine monophosphate => 6-Methylthioguanosine monophosphate. 6-Thioguanosine monophosphate + S-Adenosyl-L-methionine <=> 6-Methylthioguanosine monophosphate + S-Adenosyl-L-homocysteine (R08246, EC 2.1.1.67). Catalysed by thiopurine S-methyltransferase: TPMT.
6-Mercaptopurine ribonucleoside triphosphate => 6-Thioinosine-5'-monophosphate. 6-Mercaptopurine ribonucleoside triphosphate + H2O <=> 6-Thioinosine-5'-monophosphate + Diphosphate (R08243, EC 3.6.1.66). Catalysed by XTP/dITP diphosphohydrolase: ITPA (132239417).
Tioguanine (INN) => 6-Thioguanosine monophosphate. Thioguanine + 5-Phospho-alpha-D-ribose 1-diphosphate <=> 6-Thioguanosine monophosphate + Diphosphate (R08245, EC 2.4.2.8). Catalysed by hypoxanthine phosphoribosyltransferase: HPRT1.
Acetylhydrazine => Hepatotoxins. Acetylhydrazine + NADPH + H+ + Oxygen <=> Hepatotoxins + NADP+ + H2O (R11904, EC 1.14.14.-). Catalysed by cytochrome P450 family 2 subfamily E1: CYP2E1 (132214409).
Hepatotoxins => R-S-Glutathione. Hepatotoxins + Glutathione <=> R-S-Glutathione (R11905, EC 2.5.1.18). Catalysed by glutathione S-transferase P: GSTP1 (132241327).
SN-38 => SN38 glucuronide. SN-38 + UDP-glucuronate <=> SN38 glucuronide + UDP (R08259, EC 2.4.1.17). Catalysed by glucuronosyltransferase: 132218348, 132218369, 132218379, 132218386, 132218402, 132218448, 132218478, 132218507, 132218514, 132238369, 132238370, UGT1A1 (132238374).
SN38 glucuronide => SN-38. SN38 glucuronide + H2O <=> SN-38 + D-Glucuronate (R08260, EC 3.2.1.31). Catalysed by beta-glucuronidase: GUSB (132233144).
Isoniazid (JP19/USP/INN) => Isonicotinoyl radical. Isoniazid + Hydrogen peroxide <=> Isonicotinoyl radical + Diimine + 2 H2O (R11906, EC 1.11.2.2). Catalysed by myeloperoxidase: MPO (132218410).
